Organism: Bifidobacterium merycicum. Proteins placed by automatic annotation (unreviewed entries).

Sub-pathway: D-glyceraldehyde 3-phosphate and glycerone phosphate from D-glucose
Step 2 of 4: glucose-6-phosphate isomerase (EC 5.3.1.9). Genes: pgi (BMERY_1749, A0A087BF59)
  alpha-D-glucose 6-phosphate = beta-D-fructose 6-phosphate [RHEA:11816]
Step 4 of 4: fructose-bisphosphate aldolase (EC 4.1.2.13). Genes: BMERY_0466 (A0A087BD79)
  beta-D-fructose 1,6-bisphosphate = D-glyceraldehyde 3-phosphate + dihydroxyacetone phosphate [RHEA:14729]

Sub-pathway: D-glyceraldehyde 3-phosphate from glycerone phosphate
Step 1 of 1: triose-phosphate isomerase (EC 5.3.1.1). Genes: tpiA (BMERY_0302, A0A087BIK9)
  D-glyceraldehyde 3-phosphate = dihydroxyacetone phosphate [RHEA:18585]

Sub-pathway: pyruvate from D-glyceraldehyde 3-phosphate
Step 2 of 5: phosphoglycerate kinase (EC 2.7.2.3). Genes: pgk (BMERY_0301, A0A087BIK8)
  (2R)-3-phosphoglycerate + ATP = (2R)-3-phospho-glyceroyl phosphate + ADP [RHEA:14801]
Step 3 of 5: phosphoglycerate mutase (2,3-diphosphoglycerate-dependent) (EC 5.4.2.11); phosphoglycerate mutase (2,3-diphosphoglycerate-independent) (EC 5.4.2.12). Genes: gpmA (BMERY_1353, A0A087BIZ6)
  (2R)-2-phosphoglycerate = (2R)-3-phosphoglycerate [RHEA:15901]
Step 4 of 5: phosphopyruvate hydratase (EC 4.2.1.11). Genes: eno (BMERY_1144, A0A087BKT1)
  (2R)-2-phosphoglycerate = phosphoenolpyruvate + H2O [RHEA:10164]
Step 5 of 5: pyruvate kinase (EC 2.7.1.40). Genes: BMERY_1207 (A0A087BKY3)
  pyruvate + ATP = phosphoenolpyruvate + ADP + H(+) [RHEA:18157]

Pathway: glycolysis (carbohydrate degradation) in Bifidobacterium merycicum.
